Carbohydrate-active enzymes of one genome, by CAZy family (locus or protein name [GenBank protein]).
Glycoside Hydrolases (GH) in 45 proteins; GlycosylTransferases (GT) in 47 proteins; Polysaccharide Lyases (PL) in 1 proteins; Carbohydrate Esterases (CE) in 5 proteins; Carbohydrate-Binding Modules (CBM) in 8 proteins

GH1 (2): FGQ65_05570 [UKF27736.1]; FGQ65_13295 [UKF29081.1]
GH2 (3): FGQ65_09110 [UKF28345.1]; FGQ65_13960 [UKF29206.1]; FGQ65_08150 [UKF28192.1]
GH3 (3): FGQ65_08480 [UKF29452.1]; FGQ65_04760 [UKF27595.1]; FGQ65_05230 [UKF27683.1]
GH4 (1): FGQ65_08185 [UKF28198.1]
GH5+CBM2 (1): FGQ65_12460 [UKF28935.1]
GH10 (2): FGQ65_05840 [UKF27784.1]; FGQ65_01425 [UKF26997.1]
GH13 (8): FGQ65_02765 (TreZ) [UKF27240.1]; FGQ65_12660 (TreS) [UKF28971.1]; FGQ65_02940 [UKF29370.1]; FGQ65_07375 [UKF28058.1]; FGQ65_02760 (TreY) [UKF27239.1]; FGQ65_01220 (TreS) [UKF26960.1]; FGQ65_12005 [UKF28854.1]; FGQ65_10660 [UKF28616.1]
GH15 (2): FGQ65_05815 [UKF27779.1]; FGQ65_04600 [UKF27567.1]
GH18 (1): FGQ65_09340 [UKF29474.1]
GH26 (3): FGQ65_11185 [UKF28703.1]; FGQ65_11190 [UKF28704.1]; FGQ65_13275 [UKF29077.1]
GH28 (1): FGQ65_10280 [UKF28549.1]
GH32 (4): FGQ65_07955 [UKF28159.1]; FGQ65_07950 (fragment) [UKF28158.1]; FGQ65_07925 [UKF28154.1]; FGQ65_06890 [UKF27973.1]
GH35 (1): FGQ65_11140 [UKF28695.1]
GH36 (1): FGQ65_08350 [UKF28226.1]
GH38 (2): FGQ65_03650 [UKF27400.1]; FGQ65_08190 [UKF28199.1]
GH51 (1): FGQ65_08405 [UKF28235.1]
GH68 (1): FGQ65_06885 [UKF27972.1]
GH114 (1): FGQ65_07705 [UKF28113.1]
GH127 (1): FGQ65_06020 [UKF27817.1]
GT1 (3): FGQ65_08380 [UKF28230.1]; FGQ65_07575 [UKF28091.1]; FGQ65_07970 [UKF28161.1]
GT2 (13): FGQ65_04875 [UKF27617.1]; FGQ65_13260 [UKF29075.1]; FGQ65_12945 [UKF29019.1]; FGQ65_13070 [UKF29039.1]; FGQ65_01775 (WcaE) [UKF27062.1]; FGQ65_04870 [UKF27616.1]; FGQ65_03195 [UKF27315.1]; FGQ65_14125 [UKF29239.1]; FGQ65_04885 [UKF27619.1]; FGQ65_10310 [UKF28555.1]; FGQ65_03550 [UKF27381.1]; FGQ65_04890 [UKF27620.1]; FGQ65_04860 [UKF27614.1]
GT2+GT2 (1): FGQ65_05855 [UKF27786.1]
GT4 (13): FGQ65_06440 [UKF27889.1]; FGQ65_04935 [UKF27629.1]; FGQ65_01230 [UKF26962.1]; FGQ65_01900 [UKF27086.1]; FGQ65_09860 [UKF28473.1]; FGQ65_01800 [UKF27067.1]; FGQ65_11205 [UKF28707.1]; FGQ65_05100 [UKF27658.1]; FGQ65_06445 [UKF27890.1]; FGQ65_07580 [UKF28092.1]; FGQ65_01200 (GlgA) [UKF26956.1]; FGQ65_05895 [UKF27794.1]; FGQ65_05885 [UKF27792.1]
GT9 (2): FGQ65_11175 [UKF28701.1]; FGQ65_11215 [UKF28709.1]
GT20 (1): FGQ65_04535 [UKF27555.1]
GT28 (1): FGQ65_00480 (MurG) [UKF26823.1]
GT35 (1): FGQ65_02935 [UKF27268.1]
GT39 (1): FGQ65_12645 [UKF28968.1]
GT51 (2): FGQ65_05400 [UKF27707.1]; FGQ65_05380 [UKF27704.1]
GT94 (1): FGQ65_05850 [UKF27785.1]
GT119 (2): FGQ65_00475 (FtsW) [UKF26822.1]; FGQ65_09645 [UKF28433.1]
GTnc (6): FGQ65_06265 [UKF27861.1]; FGQ65_07240 [UKF28034.1]; FGQ65_01785 (WcaC) [UKF27064.1]; FGQ65_04815 [UKF27605.1]; FGQ65_11210 [UKF28708.1]; FGQ65_03540 [UKF27379.1]
PL1 (1): FGQ65_11165 (fragment) [UKF28700.1]
CE7 (1): FGQ65_08925 [UKF28314.1]
CE8+CE8+CE8 (1): FGQ65_08535 (fragment) [UKF28257.1]
CE9 (1): FGQ65_13845 (NagA) [UKF29183.1]
CE14 (2): FGQ65_13330 (McA) [UKF29087.1]; FGQ65_13625 [UKF29140.1]
CBM22+GH10 (1): FGQ65_01420 [UKF26996.1]
CBM48+GH13 (4): FGQ65_06190 (GlgX) [UKF27848.1]; FGQ65_02755 (GlgX) [UKF27238.1]; FGQ65_02945 (GlgB) [UKF27269.1]; FGQ65_02925 [UKF27266.1]
CBM50+CBM50+CBM50+GH184 (1): FGQ65_00415 [UKF26810.1]
CBM63 (1): FGQ65_02490 (fragment) [UKF27192.1]

Together, these records describe Clavibacter nebraskensis A6096.